Organism: Hoylesella marshii DSM 16973 = JCM 13450. Proteins placed by automatic annotation (unreviewed entries).

Sub-pathway: glycine from L-threonine
Step 2 of 2: glycine C-acetyltransferase (EC 2.3.1.29). Genes: kbl (HMPREF0658_1550, E0NTP7)
  glycine + acetyl-CoA = (2S)-2-amino-3-oxobutanoate + CoA [RHEA:20736]

Pathway: L-threonine degradation via oxydo-reductase pathway (amino-acid degradation) in Hoylesella marshii DSM 16973 = JCM 13450.
